One subsystem of EMBL GEMs Youngiibacter fragilis 232 1, a genome-scale metabolic model of Youngiibacter fragilis 232 1: 14 reactions and 8 genes.
The model file names no subsystems; reactions are grouped by the subsystem or pathway that their identifiers have in BiGG, VMH, KEGG or MetaCyc, so a group may be only a fragment of its pathway.

reaction | equation | compartment | EC | gene rule | PMID
Aldehyde dehydrogenase  aminoacetaldehyde  NAD | H2O + NAD+ + Aminoacetaldehyde => Glycine + H+ + NADH | cytosol | - | - | -
Beta glucosidase  cellobiose | H2O + Cellobiose => 2 D-Glucose | extracellular space | 3.2.1.21, 3.2.1.74 | WP_082447762.1 | -
Beta glucosidase  methyl alpha D glucoside | H2O + Alpha Methyl D glucoside => D-Glucose + Methanol | extracellular space | 3.2.1.21 | WP_082447762.1 | -
Beta glucosidase | H2O + Beta Methylglucoside => D-Glucose + Methanol | extracellular space | 3.2.1.21 | WP_082447762.1 | -
Galactarate dehydratase | D Galactarate => H2O + 5 Dehydro 4 deoxy D glucarate | cytosol | 4.2.1.42 | WP_023386290.1 | -
5 dehydro 4 deoxyglucarate aldolase | 5 Dehydro 4 deoxy D glucarate => Pyruvate + 2 Hydroxy 3 oxopropanoate | cytosol | 4.1.2.20 | - | -
2 hydroxy 3 oxopropionate reductase  NAD | (R)-Glycerate + NAD+ <=> H+ + NADH + 2 Hydroxy 3 oxopropanoate | cytosol | 1.1.1, 1.1.1.60 | - | -
Glucarate dehydratase | D-Glucarate => H2O + 5 Dehydro 4 deoxy D glucarate | cytosol | 4.2.1.40 | WP_040906775.1 | -
Glyoxalate carboligase | 2 Glyoxylate + H+ => CO2 + 2 Hydroxy 3 oxopropanoate | cytosol | 4.1.1.47 | - | -
Gluconokinase | ATP + D Gluconate => 6-Phospho-D-gluconate + ADP + H+ | cytosol | 2.7.1.12 | WP_023385488.1 | -
Methyl cis aconitase | 2-Methylcitrate <=> Methylisocitrate | cytosol | - | - | -
Maltodextrin glucosidase  dextrin | 2 H2O + Dextrin => 2 D-Glucose | cytosol | - | WP_040908281.1 | -
Salicin 6 phosphate glucohydrolase | H2O + Salicin 6-phosphate => D-Glucose 6-phosphate + 2 Hydroxymethyl phenol | cytosol | 3.2.1.86 | WP_023387310.1 or WP_023389078.1 | -
Tartrate decarboxylase | H+ + L-tartrate => CO2 + (R)-Glycerate | cytosol | 4.1.1.73 | WP_023387972.1 | -

Subsystem: Carbohydrates and related molecules